Quorum sensing - Thermococcus nautili
KEGG pathway tnu02024
Organism: Thermococcus nautili (Prokaryotes > Archaea > Methanobacteriota > Thermococcus)
Derived from the reference map by orthology, which does not show that the pathway is active here.
Class: Cellular Processes > Cellular community - prokaryotes

Genes:
  BD01_0504: Pyrimidine deaminase [K11752; EC 3.5.4.26, 1.1.1.193]
  BD01_0621: putative solute binding protein [K02035]
  BD01_1091: ABC-type dipeptide transport system, periplasmic component [K02035]
  BD01_1340: ABC-type dipeptide transport system, periplasmic component [K02035]
  BD01_1417: putative solute binding protein [K02035]
  BD01_1092: Ribosomal protein S21 [K02033]
  BD01_1341: ABC-type dipeptide/oligopeptide/nickel transport systems, permease components [K02033]
  BD01_1407: ABC-type dipeptide/oligopeptide/nickel transport systems, permease components [K02033]
  BD01_1409: ABC-type dipeptide/oligopeptide/nickel transport systems, permease components [K02033]
  BD01_1413: ABC-type dipeptide/oligopeptide/nickel transport systems, permease components [K02033]
  BD01_1418: ABC-type dipeptide/oligopeptide/nickel transport systems, permease components [K02033]
  BD01_1093: ABC-type dipeptide/oligopeptide/nickel transport systems, permease components [K02034]
  BD01_1342: ABC-type dipeptide/oligopeptide/nickel transport systems, permease components [K02034]
  BD01_1406: ABC-type dipeptide/oligopeptide/nickel transport systems, permease components [K02034]
  BD01_1408: ABC-type dipeptide/oligopeptide/nickel transport systems, permease components [K02034]
  BD01_1412: ABC-type dipeptide/oligopeptide/nickel transport systems, permease components [K02034]
  BD01_1419: ABC-type dipeptide/oligopeptide/nickel transport systems, permease components [K02034]
  BD01_1094: Ribosomal protein L17 [K02031]
  BD01_1343: Ribosomal protein L9 [K02031]
  BD01_1420: Ribosomal protein L9 [K02031]
  BD01_1095: Ribosomal protein L9 [K02032]
  BD01_1344: Ribosomal protein S16 [K02032]
  BD01_1421: Ribosomal protein L9 [K02032]
  BD01_2172: Preprotein translocase subunit SecY [K03076]
  BD01_0781: Ribosomal protein L28 [K03110]
  BD01_2211: Signal recognition particle GTPase [K03106; EC 3.6.5.4]
